One subsystem of Gut microbiome atlas model msp_1037, a genome-scale metabolic model of unclassified Clostridiales 2 (metagenomic species pangenome msp_1037): 11 reactions.
The model file names no subsystems; reactions are grouped by the subsystem or pathway that their identifiers have in BiGG, VMH, KEGG or MetaCyc, so a group may be only a fragment of its pathway.

1. ATP:4-amino-5-hydroxymethyl-2-methylpyrimidine 5-phosphotransferase, EC 2.7.1.49
   ATP + Toxopyrimidine -> ADP + 4-Amino-5-phosphomethyl-2-methylpyrimidine  (cytosol)

2. ATP:4-amino-2-methyl-5-phosphomethylpyrimidine phosphotransferase, EC 2.7.4.7
   ATP + 4-Amino-5-phosphomethyl-2-methylpyrimidine <-> ADP + 4-Amino-2-methyl-5-diphosphomethylpyrimidine  (cytosol)

3. 2-Methyl-4-amino-5-hydroxymethylpyrimidine-diphosphate:4-methyl-5-, EC 2.5.1.3
   H+ + 4-Methyl-5--2-phosphoethyl-thiazole + 4-Amino-2-methyl-5-diphosphomethylpyrimidine <-> PPi + Thiamine phosphate  (cytosol)

4. ATP:thiamin-phosphate phosphotransferase, EC 2.7.4.16
   ATP + Thiamine phosphate <-> ADP + TPP  (cytosol)

5. Thiamin diphosphate phosphohydrolase, EC 3.6.1.15
   H2O + TPP -> Phosphate + H+ + Thiamine phosphate  (cytosol)

6. thiamin phosphatase, extracellular, EC 3.1.3.-, 3.1.3.2
   H2O + Thiamine phosphate -> Phosphate + H+ + Thiamin  (cytosol)

7. ATP:thiamin pyrophosphotransferase, EC 2.7.6.2
   ATP + Thiamin -> AMP + TPP  (cytosol)

8. ATP:thiamin pyrophosphotransferase, EC 2.7.4.15, 2.7.6.2
   ATP + TPP <-> ADP + Thiamin triphosphate  (cytosol)

9. ATP:4-methyl-5-(2-hydroxyethyl)-thiazole 2-phosphotransferase, EC 2.7.1.50
   ATP + 4-Methyl-5--2-hydroxyethyl-thiazole -> ADP + 4-Methyl-5--2-phosphoethyl-thiazole  (cytosol)

10. 1-Deoxy-D-xylulose-5-phosphate pyruvate-lyase (carboxylating), EC 2.2.1.7
   Pyruvate + H+ + Glyceraldehyde3-phosphate -> CO2 + 1-deoxy-D-xylulose5-phosphate  (cytosol)

11. L-cysteine:[ThiI] sulfurtransferase, EC 2.8.1.7
   L-Cysteine + C15811 <-> L-Alanine + C15812  (cytosol)

Subsystem: Thiamine metabolism